A KEGG organism pathway
Organism: Halarcobacter anaerophilus (Prokaryotes > Bacteria > Campylobacterota > Halarcobacter)
Derived from the reference map by orthology, which does not show that the pathway is active here.

## Genes
rppH (AANAER_1561): RNA pyrophosphohydrolase [K08311; EC 3.6.1.-]
eno (AANAER_2801): enolase [K01689; EC 4.2.1.11]
pnp (AANAER_1577): polynucleotide phosphorylase [K00962; EC 2.7.7.8]
AANAER_0686: DEAD-box ATP-dependent RNA helicase [K11927; EC 5.6.2.7]
AANAER_1700: DEAD-box ATP-dependent RNA helicase [K11927; EC 5.6.2.7]
rnr (AANAER_2646): ribonuclease R [K12573; EC 3.1.13.1]
AANAER_0157: DEAD-box ATP-dependent RNA helicase [K05592; EC 5.6.2.7]
recQ (AANAER_1990): ATP-dependent DNA helicase [K03654; EC 5.6.2.4]
rho (AANAER_2589): transcription termination factor [K03628]
AANAER_1898: ribonuclease Y [K18682; EC 3.1.-.-]
AANAER_0175: mRNA degradation ribonuclease J1/J2 (metallo-beta-lactamase superfamily) [K12574; EC 3.1.-.-]
pfk (AANAER_2721): 6-phosphofructokinase [K00850; EC 2.7.1.11]
dnaK (AANAER_2764): DnaK system heat shock chaperone [K04043]
groEL (AANAER_0619): 60 kD chaperonin (cpn60) [K04077; EC 5.6.1.7]
ppk2a (AANAER_0843): polyphosphate kinase 2 [K22468; EC 2.7.4.34]
AANAER_2336: polyphosphate kinase 2 [K22468; EC 2.7.4.34]
ppk2b (AANAER_2337): polyphosphate kinase 2 [K22468; EC 2.7.4.34]

The pathway described above: RNA degradation - Halarcobacter anaerophilus
KEGG pathway aana03018
Class: Genetic Information Processing > Folding, sorting and degradation
